abscisic acid biosynthesis

Organism: Camptotheca acuminata
Source: CacuminataCyc enzyme list, placed on PMN pathways by enzyme name (computationally predicted pathway/genome database)

Reactions in order:
1. violaxanthin => trans-neoxanthin (EC 5.3.99.9; RXN1F-155)
   enzyme: neoxanthin synthase, encoded by CACGENE19530, CACGENE02515, CACGENE05772
2. trans-neoxanthin => 9'-cis-neoxanthin (EC 5.2.1; RXN-8074)
   no enzyme is linked to this step in the database
3. 9'-cis-neoxanthin + dioxygen => 2-cis,4-trans-xanthoxin + (3S,5R,6R)-3,5-dihydroxy-6,7-didehydro-5,6-dihydro-12'-apo-β-caroten-12'-al (EC 1.13.11.51; RXN-698)
   enzyme: 9-cis-epoxycarotenoid dioxygenase, encoded by CACGENE07385, CACGENE25887, CACGENE12072, CACGENE13296, CACGENE13701, CACGENE13702, CACGENE13703, CACGENE00539, CACGENE21180, CACGENE23118, CACGENE24245
4. 2-cis,4-trans-xanthoxin + NAD+ => (+)-cis-abscisic aldehyde + NADH + H+ (EC 1.1.1.288; 1.1.1.288-RXN)
   enzyme: xanthoxin dehydrogenase, encoded by CACGENE10144, CACGENE15053, CACGENE15147, CACGENE15652, CACGENE21921, CACGENE24777
5. (+)-cis-abscisic aldehyde + H2O + dioxygen => H+ + 2-cis-abscisate + hydrogen peroxide (EC 1.2.3.14; 1.2.3.14-RXN)
   no enzyme is linked to this step in the database

Genes (20): CACGENE19530, CACGENE02515, CACGENE05772, CACGENE07385, CACGENE25887, CACGENE12072, CACGENE13296, CACGENE13701, CACGENE13702, CACGENE13703, CACGENE00539, CACGENE21180, CACGENE23118, CACGENE24245, CACGENE10144, CACGENE15053, CACGENE15147, CACGENE15652, CACGENE21921, CACGENE24777

Identifier: PWY-695
Synonyms: ABA synthesis
Pathway class: Abscisic Acid Biosynthesis
Linked pathways: 2-cis-abscisate -> abscisic acid degradation to phaseic acid -> abscisic acid degradation by glucosylation
Expected taxonomic range: Embryophyta
Evidence in the reference record: experimental
References: PMID 15862093, 12692318

Summary (from the reference record of this pathway):
Abscisic acid was initially thought to induce abscission of leaves. Now, however, abscission is known to be regulated by ethylene. Accumulation of ABA during seed development has been associated with maturation of the seed, development of desiccation tolerance and suppression of vivipary. Rapid increases of ABA has also been linked to water stress-induced closure of stomata. (Buchanan et al, Biochemistry and Molecular Biology of Plants).
